One subsystem of Gut microbiome atlas model msp_0988, a genome-scale metabolic model of unclassified Oscillibacter (metagenomic species pangenome msp_0988): 5 reactions.
The model file names no subsystems; reactions are grouped by the subsystem or pathway that their identifiers have in BiGG, VMH, KEGG or MetaCyc, so a group may be only a fragment of its pathway.

- NAD + 7alpha-Hydroxycholesterol ⇌ NADH + H+ + 7alpha-Hydroxycholest-4-en-3-one in the cytosol. cholest-5-ene-3beta,7alpha-diol:NAD+ 3-oxidoreductase (EC 1.1.1.181), no gene assigned.
- NAD + 7alpha,25-Dihydroxycholesterol ⇌ NADH + H+ + 7alpha,25-Dihydroxy-4-cholesten-3-one in the cytosol. cholest-5-ene-3beta,7alpha,25-triol:NAD+ 3-oxidoreductase (EC 1.1.1.181), no gene assigned.
- NAD + 3beta,7alpha-Dihydroxy-5-cholestenoate ⇌ NADH + H+ + 7alpha-Hydroxy-3-oxo-4-cholestenoate in the cytosol. 3beta,7alpha-dihydroxy-5-cholestenoate:NAD+ 3-oxidoreductase (EC 1.1.1.181), no gene assigned.
- NAD + 7alpha,27-Dihydroxycholesterol ⇌ NADH + H+ + 7alpha,26-Dihydroxy-4-cholesten-3-one in the cytosol. 7alpha,27-dihydroxycholesterol:NAD+ 3-oxidoreductase (EC 1.1.1.181), no gene assigned.
- NAD + (24S)-Cholest-5-ene-3beta,7alpha,24-triol ⇌ NADH + H+ + 7alpha,24-Dihydroxy-4-cholesten-3-one in the cytosol. (24S)-cholest-5-ene-3beta,7alpha,24-triol:NAD+ 3-oxidoreductase (EC 1.1.1.181), no gene assigned.

Subsystem: Primary bile acid biosynthesis